Nucleotide excision repair - Entomomonas sp. E2T0
KEGG pathway ento03420
Organism: Entomomonas sp. E2T0 (Prokaryotes > Bacteria > other Gammaproteobacteria > Entomomonas)
The steps and any description are KEGG's general ones. This genome's genes are matched to them by orthology.
Only part of this genome's gene assignments is listed here.
Class: Genetic Information Processing > Replication and repair

## Genes
- ligA (MTZ49_06830): DNA ligase (NAD+) [K01972; EC 6.5.1.2]
- polA (MTZ49_03745): DNA polymerase I [K02335; EC 2.7.7.7]
- uvrD (MTZ49_03660): ATP-dependent DNA helicase UvrD/PcrA/SRS2 [K03657; EC 5.6.2.4]
- uvrA (MTZ49_04300): excinuclease ABC subunit A [K03701]
- uvrB (MTZ49_10185): excinuclease ABC subunit B [K03702]
- uvrC (MTZ49_05500): excinuclease ABC subunit C [K03703]
- mfd (MTZ49_09615): transcription-repair coupling factor (superfamily II helicase) [K03723; EC 5.6.2.4]
